A KEGG organism pathway
Organism: Mycetomoellerius zeteki (Eukaryotes > Animals > Insects > Hymenoptera)
The steps and any description are KEGG's general ones. This genome's genes are matched to them by orthology.
Only part of this genome's gene assignments is listed here.

Interactions and regulation (reference wiring, genes placed by orthology):
108726599 [CALM]/108729082 [CALM]/108729940 [CALM] binds ninaC/108721797 [MYO3].
ninaC/108721797 [MYO3] binds 108721075 [ACTB_G1]/108721144 [ACTB_G1]/108729693 [ACTB_G1].
Galphaq/Ggamma30A activates 108722318 [PLCB].
108722318 [PLCB] activates Diacylglycerol and D-myo-Inositol 1,4,5-trisphosphate.
Diacylglycerol activates Pkc53E.
Pkc53E activates trp/Trpgamma by phosphorylation.
D-myo-Inositol 1,4,5-trisphosphate activates 108728144 [ITPR1].
Arachidonate activates trp/Trpgamma.
Calcium cation activates Pkc53E.
Calcium cation binds 108726599 [CALM]/108729082 [CALM]/108729940 [CALM].
Calcium cation acts indirectly on trp/Trpgamma.

Genes:
Gprk1 (108720367): beta-adrenergic-receptor kinase [K00910; EC 2.7.11.15]
108726599: neo-calmodulin [K02183]
108729082: calmodulin-like protein 4 [K02183]
108729940: calmodulin [K02183]
Pkc53E (108723587): classical protein kinase C alpha type [K02677; EC 2.7.11.13]
CaMKII (108725347): calcium/calmodulin-dependent protein kinase (CaM kinase) II [K04515; EC 2.7.11.17]
Ggamma30A (108721776): guanine nucleotide-binding protein G(I)/G(S)/G(O) subunit gamma-13 [K04547]
Galphaq (108728706): guanine nucleotide-binding protein G(q) subunit alpha [K04634]
108728144: inositol 1,4,5-triphosphate receptor type 1 [K04958]
trp (108720464): transient receptor potential cation channel subfamily C member 4 [K04967]
Trpgamma (108727391): transient receptor potential cation channel subfamily C member 4 [K04967]
108721075: actin, clone 403 [K05692]
108721144: actin-5C [K05692]
108729693: actin, muscle [K05692]
108722318: 1-phosphatidylinositol 4,5-bisphosphate phosphodiesterase [K05858; EC 3.1.4.11]
108721797: myosin III [K08834; EC 2.7.11.1]
ninaC (108731556): myosin III [K08834; EC 2.7.11.1]
inaE (108721605): sn1-specific diacylglycerol lipase [K13806; EC 3.1.1.116]
108722258: sn1-specific diacylglycerol lipase [K13806; EC 3.1.1.116]

The pathway described above: Phototransduction - fly - Mycetomoellerius zeteki
KEGG pathway mzt04745
Class: Organismal Systems > Sensory system
